Organism: Vagococcus lutrae LBD1. Proteins placed by automatic annotation (unreviewed entries).

Member: non-specific protein-tyrosine kinase (EC 2.7.10.2). Genes: T233_00630 (V6Q6C8)
  L-tyrosyl-[protein] + ATP = O-phospho-L-tyrosyl-[protein] + ADP + H(+) [RHEA:10596]

Pathway: capsule polysaccharide biosynthesis (capsule biogenesis) in Vagococcus lutrae LBD1.
